Organism: Ruminococcus flavefaciens 007c. Proteins placed by automatic annotation (unreviewed entries).

Sub-pathway: acetyl-CoA from acetate
Step 1 of 2: acetate kinase (EC 2.7.2.1). Genes: ackA (RF007C_07550, W7UHR2)
  acetate + ATP = acetyl phosphate + ADP [RHEA:11352]

Pathway: acetyl-CoA biosynthesis (metabolic intermediate biosynthesis) in Ruminococcus flavefaciens 007c.
